# Chloroalkane and chloroalkene degradation - Corynebacterium casei
KEGG pathway ccg00625
Organism: Corynebacterium casei (Prokaryotes > Bacteria > Actinomycetota > Corynebacterium)
The steps and any description are KEGG's general ones. This genome's genes are matched to them by orthology.
Class: Metabolism > Xenobiotics biodegradation and metabolism

Reactions:
  Chloroacetaldehyde => Chloroacetic acid. Chloroacetaldehyde + NAD+ + H2O <=> Chloroacetic acid + NADH + H+ (R05286, EC 1.2.1.3). Catalysed by aldehyde dehydrogenase (NAD+): CCASEI_03125.
  trans-3-Chloro-2-propene-1-ol => trans-3-Chloroallyl aldehyde. trans-3-Chloro-2-propene-1-ol + NAD+ <=> trans-3-Chloroallyl aldehyde + NADH + H+ (R05233, EC 1.1.1.1). Catalysed by alcohol dehydrogenase, propanol-preferring: CCASEI_13985.
  trans-3-Chloroallyl aldehyde => trans-3-Chloroacrylic acid. trans-3-Chloroallyl aldehyde + H2O <=> trans-3-Chloroacrylic acid + 2 H+ (R05237, EC 1.2.1.3). Catalysed by aldehyde dehydrogenase (NAD+): CCASEI_03125.
  cis-3-Chloro-2-propene-1-ol => cis-3-Chloroallyl aldehyde. cis-3-Chloro-2-propene-1-ol + NAD+ <=> cis-3-Chloroallyl aldehyde + NADH + H+ (R05234, EC 1.1.1.1). Catalysed by alcohol dehydrogenase, propanol-preferring: CCASEI_13985.
  cis-3-Chloroallyl aldehyde => cis-3-Chloroacrylic acid. cis-3-Chloroallyl aldehyde + H2O <=> cis-3-Chloroacrylic acid + 2 H+ (R05238, EC 1.2.1.3). Catalysed by aldehyde dehydrogenase (NAD+): CCASEI_03125.

Compounds on the reference map, across all species:
CO2; Acetyl-CoA; Glyoxylate; Formate; Formaldehyde; Acetaldehyde; Glycolate; Oxalate; 3-Oxopropanoate; CO; Ethylene glycol; Acetylene; Dichloromethane; Ethylene; Ethylene oxide; trans-1,3-Dichloropropene; cis-1,3-Dichloropropene; trans-3-Chloro-2-propene-1-ol; cis-3-Chloro-2-propene-1-ol; trans-3-Chloroallyl aldehyde; trans-3-Chloroacrylic acid; cis-3-Chloroacrylic acid; 1,2-Dichloroethane; 2-Chloroethanol; Chloroacetaldehyde; Chloroacetic acid; Tetrachloroethene; Trichloroethene; trans-1,2-Dichloroethene; cis-1,2-Dichloroethene; Vinyl chloride; Trichloroethanol; TCE epoxide; Dichloroacetate; Trichloroacetate; Chloral; cis-3-Chloroallyl aldehyde; 1,1,1-Trichloroethane; 1,1-Dichloroethane; Chloroethane; Chloroethylene oxide; 2-Hydroxyethyl-CoM; 2-Chloro-2-hydroxyethyl-CoM

Related pathways:
  Pyruvate metabolism; Glyoxylate and dicarboxylate metabolism; Methane metabolism
